Chorismate biosynthesis in Rhizobium sophoriradicis

Class: Metabolic intermediate biosynthesis. Proteins placed by automatic annotation (unreviewed entries).

Sub-pathway: chorismate from D-erythrose 4-phosphate and phosphoenolpyruvate
Step 1 of 7: 3-deoxy-7-phosphoheptulonate synthase (EC 2.5.1.54). Genes: CPT34_00610 (A0A2A5L0I8)
  D-erythrose 4-phosphate + phosphoenolpyruvate + H2O = 7-phospho-2-dehydro-3-deoxy-D-arabino-heptonate + phosphate [RHEA:14717]
Step 2 of 7: 3-dehydroquinate synthase (EC 4.2.3.4). Genes: aroB (CPT34_02325, A0A2A5KZK1)
  7-phospho-2-dehydro-3-deoxy-D-arabino-heptonate = 3-dehydroquinate + phosphate [RHEA:21968]
Step 3 of 7: 3-dehydroquinate dehydratase (EC 4.2.1.10). Genes: aroQ (CPT34_22160, A0A2A5KNZ2), aroQ (CPT34_09985, A0A2A5KVC3), aroQ (CPT34_12425, A0A2A5KVE7)
  3-dehydroquinate = 3-dehydroshikimate + H2O [RHEA:21096]
Step 4 of 7: shikimate dehydrogenase (NADP(+)) (EC 1.1.1.25). Genes: aroE (CPT34_26820, A0A2A5KLQ3)
  shikimate + NADP(+) = 3-dehydroshikimate + NADPH + H(+) [RHEA:17737]
Step 5 of 7: shikimate kinase (EC 2.7.1.71). Genes: aroK (CPT34_02330, A0A2A5KZ93)
  shikimate + ATP = 3-phosphoshikimate + ADP + H(+) [RHEA:13121]
Step 6 of 7: 3-phosphoshikimate 1-carboxyvinyltransferase (EC 2.5.1.19). Genes: aroA (CPT34_09255, A0A2A5KWG1)
  3-phosphoshikimate + phosphoenolpyruvate = 5-O-(1-carboxyvinyl)-3-phosphoshikimate + phosphate [RHEA:21256]
Step 7 of 7: chorismate synthase (EC 4.2.3.5). Genes: aroC (CPT34_09010, A0A2A5KWJ0)
  5-O-(1-carboxyvinyl)-3-phosphoshikimate = chorismate + phosphate [RHEA:21020]
